One subsystem of Aeromonas_bestiarum_S23_bc23_testmultiplegenomes (TheMEMOLab/SalmonMicrobialGenomeAtlas_SMGA), a genome-scale metabolic model of Aeromonas bestiarum: 5 reactions and 10 genes.

1. (R)-3-Hydroxybutanoyl-CoA:NADP+ oxidoreductase
   (R)-3-hydroxybutanoyl-CoA(4-) + NADP+ ⇌ Acetoacetyl-CoA + H+ + NADPH  (cytosol)
   Genes: Aeromonas_bestiarum_S23_bc23__testmultiplegenomes.RAST.CDS.1183

2. Formate Dehydrogenase, EC 1.2.1.2
   Formate + NAD+ → CO2 + NADH  (cytosol)
   Genes: Aeromonas_bestiarum_S23_bc23__testmultiplegenomes.RAST.CDS.466 or Aeromonas_bestiarum_S23_bc23__testmultiplegenomes.RAST.CDS.2337

3. Glyoxylate synthase, reversible
   CoA + H+ + L-malate ⇌ Acetyl-CoA + glyoxylate + H2O  (cytosol)
   Genes: Aeromonas_bestiarum_S23_bc23__testmultiplegenomes.RAST.CDS.712

4. Glyoxylate Oxidase
   glyoxylate + H2O + NAD+ → 2 H+ + NADH + oxalate(2-)  (cytosol)
   Genes: Aeromonas_bestiarum_S23_bc23__testmultiplegenomes.RAST.CDS.2091 or Aeromonas_bestiarum_S23_bc23__testmultiplegenomes.RAST.CDS.2421 or Aeromonas_bestiarum_S23_bc23__testmultiplegenomes.RAST.CDS.3521

5. Phosphoglycolate Phosphatase, EC 3.1.3.18
   2-phosphonatoglycolate(3-) + H2O → glycolate + phosphate  (cytosol)
   Genes: Aeromonas_bestiarum_S23_bc23__testmultiplegenomes.RAST.CDS.344 or Aeromonas_bestiarum_S23_bc23__testmultiplegenomes.RAST.CDS.1332 or Aeromonas_bestiarum_S23_bc23__testmultiplegenomes.RAST.CDS.1332 or Aeromonas_bestiarum_S23_bc23__testmultiplegenomes.RAST.CDS.1431

Genes: Aeromonas_bestiarum_S23_bc23__testmultiplegenomes.RAST.CDS.1183, Aeromonas_bestiarum_S23_bc23__testmultiplegenomes.RAST.CDS.466, Aeromonas_bestiarum_S23_bc23__testmultiplegenomes.RAST.CDS.2337, Aeromonas_bestiarum_S23_bc23__testmultiplegenomes.RAST.CDS.2091, Aeromonas_bestiarum_S23_bc23__testmultiplegenomes.RAST.CDS.2421, Aeromonas_bestiarum_S23_bc23__testmultiplegenomes.RAST.CDS.3521, Aeromonas_bestiarum_S23_bc23__testmultiplegenomes.RAST.CDS.712, Aeromonas_bestiarum_S23_bc23__testmultiplegenomes.RAST.CDS.344, Aeromonas_bestiarum_S23_bc23__testmultiplegenomes.RAST.CDS.1332, Aeromonas_bestiarum_S23_bc23__testmultiplegenomes.RAST.CDS.1431

Subsystem: Glyoxylate and dicarboxylate metabolism